Organism: Coleofasciculus chthonoplastes PCC 7420. Proteins placed by automatic annotation (unreviewed entries).

Sub-pathway: L-tryptophan from chorismate
Step 1 of 5: anthranilate synthase (EC 4.1.3.27). Genes: trpE (MC7420_8043, B4VJB4)
  chorismate + L-glutamine = anthranilate + pyruvate + L-glutamate + H(+) [RHEA:21732]
Step 2 of 5: anthranilate phosphoribosyltransferase (EC 2.4.2.18). Genes: trpD (MC7420_7432, B4VHK6)
  N-(5-phospho-beta-D-ribosyl)anthranilate + diphosphate = 5-phospho-alpha-D-ribose 1-diphosphate + anthranilate [RHEA:11768]
Step 3 of 5: phosphoribosylanthranilate isomerase (EC 5.3.1.24). Genes: trpF (MC7420_2615, B4VYF2)
  N-(5-phospho-beta-D-ribosyl)anthranilate = 1-(2-carboxyphenylamino)-1-deoxy-D-ribulose 5-phosphate [RHEA:21540]
Step 4 of 5: indole-3-glycerol-phosphate synthase (EC 4.1.1.48). Genes: trpC (MC7420_4614, B4VP78)
  1-(2-carboxyphenylamino)-1-deoxy-D-ribulose 5-phosphate + H(+) = (1S,2R)-1-C-(indol-3-yl)glycerol 3-phosphate + CO2 + H2O [RHEA:23476]
Step 5 of 5: tryptophan synthase (EC 4.2.1.20). Genes: trpB (MC7420_7046, B4VHF9), trpB (MC7420_7650, B4VJ26), trpA (MC7420_1115, B4VXS3)
  (1S,2R)-1-C-(indol-3-yl)glycerol 3-phosphate + L-serine = D-glyceraldehyde 3-phosphate + L-tryptophan + H2O [RHEA:10532]

Pathway: L-tryptophan biosynthesis (amino-acid biosynthesis) in Coleofasciculus chthonoplastes PCC 7420.
